# Non-homologous end-joining - Methylocystis hydrogenophila
KEGG pathway msc03450
Organism: Methylocystis hydrogenophila (Prokaryotes > Bacteria > Alphaproteobacteria > Methylocystis)
Genes are placed on KEGG's reference pathway by orthology. The organism may not use every step.
Class: Genetic Information Processing > Replication and repair

[Genes]
* BN69_1442: Probable DNA repair protein [K10979]
* BN69_1444: Probable DNA repair protein [K10979]
* BN69_1443: DNA ligase [K01971; EC 6.5.1.1]
